Amino acid catabolism

Organism: Pisum sativum
Source: Plant Reactome R-PSA-5655124; GO: amino acid catabolic process (GO:0009063)

Inferred computationally, by protein orthology, from the curated rice pathway; names of forms and residue numbers follow that pathway's proteins.

Part of: Amino acid metabolism
Contains the pathways:
- Asparagine degradation I
- Glutamate degradation
- Lysine degradation II
- Phenylalanine degradation III
- Threonine degradation
- tyrosine degradation I
- Proline degradation
- Valine degradation
- Cysteine degradation

Members (sub-pathways included) (64): Psat0s3493g0080, Psat0s3493g0120, Psat0s5067g0040, Psat0s5275g0040, Psat1g009000, Psat1g013760, Psat1g015240, Psat1g063160, Psat1g086840, Psat1g134760, Psat1g166920, Psat1g176520, Psat1g214320, Psat2g014160, Psat2g017880, Psat2g129360, Psat2g172800, Psat3g006560, Psat3g015040, Psat3g125480, Psat3g125520, Psat3g164760, Psat3g184040, Psat3g191960, Psat4g002040, Psat4g019880, Psat4g026320, Psat4g032400, Psat4g032520, Psat4g046120, Psat4g056840, Psat4g074240, Psat4g074280, Psat4g136560, Psat4g138640, Psat4g153800, Psat5g041480, Psat5g041520, Psat5g048560, Psat5g061560, Psat5g080800, Psat5g081280, Psat5g081320, Psat5g081400, Psat5g081480, Psat5g083520, Psat5g228760, Psat6g015280, Psat6g026880, Psat6g071320, Psat6g142560, Psat6g155640, Psat6g159000, Psat6g207200, Psat6g208480, Psat6g236280, Psat7g053000, Psat7g102040, Psat7g104760, Psat7g179360, Psat7g179480, Psat7g193440, Psat7g223360, Psat7g237440